# LOC103320515 targets (part 2 of 2)

Organism: Prunus mume
Source: PlantRegMap
Method: promoter scan with the factor's binding motif, no further support

Genes with the motif in their promoter, continued:
LOC103332179, LOC103332207, LOC103332210, LOC103332230, LOC103332232, LOC103332239, LOC103332245, LOC103332248, LOC103332261, LOC103332264, LOC103332276, LOC103332277, LOC103332281, LOC103332288, LOC103332292, LOC103332294, LOC103332297, LOC103332298, LOC103332305, LOC103332308, LOC103332320, LOC103332342, LOC103332377, LOC103332382, LOC103332388,
LOC103332409, LOC103332410, LOC103332419, LOC103332421, LOC103332425, LOC103332439, LOC103332443, LOC103332446, LOC103332462, LOC103332481, LOC103332483, LOC103332484, LOC103332487, LOC103332494, LOC103332533, LOC103332536, LOC103332547, LOC103332564, LOC103332566, LOC103332568, LOC103332575, LOC103332586, LOC103332594, LOC103332602, LOC103332604,
LOC103332615, LOC103332632, LOC103332642, LOC103332653, LOC103332654, LOC103332657, LOC103332660, LOC103332662, LOC103332664, LOC103332673, LOC103332702, LOC103332703, LOC103332718, LOC103332723, LOC103332728, LOC103332733, LOC103332734, LOC103332746, LOC103332748, LOC103332763, LOC103332765, LOC103332770, LOC103332773, LOC103332791, LOC103332792,
LOC103332799, LOC103332820, LOC103332825, LOC103332827, LOC103332837, LOC103332862, LOC103332872, LOC103332873, LOC103332881, LOC103332892, LOC103332897, LOC103332899, LOC103332910, LOC103332922, LOC103332928, LOC103332934, LOC103332938, LOC103332946, LOC103332952, LOC103332966, LOC103332982, LOC103333004, LOC103333013, LOC103333016, LOC103333023,
LOC103333030, LOC103333031, LOC103333041, LOC103333046, LOC103333056, LOC103333058, LOC103333066, LOC103333070, LOC103333100, LOC103333103, LOC103333131, LOC103333143, LOC103333144, LOC103333147, LOC103333158, LOC103333174, LOC103333186, LOC103333191, LOC103333197, LOC103333203, LOC103333212, LOC103333218, LOC103333225, LOC103333239, LOC103333241,
LOC103333245, LOC103333257, LOC103333258, LOC103333261, LOC103333263, LOC103333274, LOC103333276, LOC103333287, LOC103333292, LOC103333303, LOC103333306, LOC103333309, LOC103333327, LOC103333329, LOC103333331, LOC103333344, LOC103333351, LOC103333352, LOC103333363, LOC103333367, LOC103333375, LOC103333380, LOC103333394, LOC103333396, LOC103333398,
LOC103333419, LOC103333430, LOC103333432, LOC103333453, LOC103333465, LOC103333471, LOC103333486, LOC103333489, LOC103333490, LOC103333494, LOC103333496, LOC103333498, LOC103333513, LOC103333520, LOC103333527, LOC103333529, LOC103333552, LOC103333558, LOC103333582, LOC103333587, LOC103333592, LOC103333595, LOC103333600, LOC103333603, LOC103333604,
LOC103333607, LOC103333609, LOC103333614, LOC103333624, LOC103333627, LOC103333629, LOC103333633, LOC103333639, LOC103333642, LOC103333655, LOC103333656, LOC103333663, LOC103333670, LOC103333673, LOC103333683, LOC103333696, LOC103333704, LOC103333711, LOC103333712, LOC103333713, LOC103333715, LOC103333723, LOC103333726, LOC103333730, LOC103333739,
LOC103333742, LOC103333750, LOC103333751, LOC103333756, LOC103333772, LOC103333773, LOC103333774, LOC103333779, LOC103333788, LOC103333801, LOC103333804, LOC103333818, LOC103333833, LOC103333848, LOC103333874, LOC103333876, LOC103333886, LOC103333895, LOC103333897, LOC103333898, LOC103333914, LOC103333921, LOC103333929, LOC103333930, LOC103333941,
LOC103333950, LOC103333954, LOC103333969, LOC103333973, LOC103333983, LOC103333990, LOC103334003, LOC103334016, LOC103334020, LOC103334027, LOC103334030, LOC103334034, LOC103334041, LOC103334042, LOC103334044, LOC103334048, LOC103334050, LOC103334073, LOC103334075, LOC103334084, LOC103334085, LOC103334090, LOC103334104, LOC103334122, LOC103334127,
LOC103334130, LOC103334140, LOC103334142, LOC103334144, LOC103334149, LOC103334150, LOC103334157, LOC103334158, LOC103334169, LOC103334185, LOC103334188, LOC103334206, LOC103334207, LOC103334213, LOC103334214, LOC103334219, LOC103334228, LOC103334231, LOC103334241, LOC103334244, LOC103334245, LOC103334253, LOC103334259, LOC103334264, LOC103334265,
LOC103334270, LOC103334285, LOC103334288, LOC103334294, LOC103334302, LOC103334304, LOC103334306, LOC103334310, LOC103334311, LOC103334313, LOC103334322, LOC103334327, LOC103334350, LOC103334354, LOC103334361, LOC103334374, LOC103334381, LOC103334388, LOC103334401, LOC103334403, LOC103334407, LOC103334415, LOC103334419, LOC103334420, LOC103334421,
LOC103334422, LOC103334430, LOC103334431, LOC103334436, LOC103334438, LOC103334447, LOC103334454, LOC103334461, LOC103334466, LOC103334474, LOC103334476, LOC103334477, LOC103334480, LOC103334492, LOC103334498, LOC103334500, LOC103334505, LOC103334510, LOC103334525, LOC103334537, LOC103334541, LOC103334551, LOC103334575, LOC103334620, LOC103334626,
LOC103334630, LOC103334631, LOC103334638, LOC103334644, LOC103334658, LOC103334678, LOC103334690, LOC103334700, LOC103334714, LOC103334716, LOC103334719, LOC103334747, LOC103334768, LOC103334777, LOC103334780, LOC103334789, LOC103334793, LOC103334816, LOC103334829, LOC103334830, LOC103334831, LOC103334850, LOC103334856, LOC103334866, LOC103334868,
LOC103334869, LOC103334871, LOC103334898, LOC103334901, LOC103334902, LOC103334906, LOC103334916, LOC103334923, LOC103334935, LOC103334944, LOC103334948, LOC103334958, LOC103334963, LOC103334964, LOC103334970, LOC103334972, LOC103334975, LOC103334977, LOC103334982, LOC103335006, LOC103335027, LOC103335038, LOC103335051, LOC103335055, LOC103335063,
LOC103335068, LOC103335069, LOC103335074, LOC103335077, LOC103335087, LOC103335097, LOC103335103, LOC103335106, LOC103335107, LOC103335108, LOC103335120, LOC103335124, LOC103335125, LOC103335126, LOC103335132, LOC103335135, LOC103335144, LOC103335146, LOC103335176, LOC103335180, LOC103335182, LOC103335199, LOC103335211, LOC103335215, LOC103335216,
LOC103335247, LOC103335250, LOC103335252, LOC103335255, LOC103335276, LOC103335293, LOC103335300, LOC103335302, LOC103335306, LOC103335307, LOC103335311, LOC103335313, LOC103335319, LOC103335320, LOC103335321, LOC103335337, LOC103335347, LOC103335350, LOC103335351, LOC103335382, LOC103335384, LOC103335386, LOC103335389, LOC103335394, LOC103335401,
LOC103335403, LOC103335415, LOC103335423, LOC103335427, LOC103335454, LOC103335460, LOC103335463, LOC103335464, LOC103335466, LOC103335472, LOC103335483, LOC103335496, LOC103335500, LOC103335507, LOC103335511, LOC103335512, LOC103335529, LOC103335539, LOC103335542, LOC103335545, LOC103335554, LOC103335558, LOC103335577, LOC103335587, LOC103335595,
LOC103335596, LOC103335597, LOC103335601, LOC103335604, LOC103335612, LOC103335616, LOC103335623, LOC103335628, LOC103335648, LOC103335654, LOC103335655, LOC103335659, LOC103335660, LOC103335676, LOC103335678, LOC103335680, LOC103335682, LOC103335686, LOC103335692, LOC103335702, LOC103335704, LOC103335706, LOC103335719, LOC103335724, LOC103335740,
LOC103335741, LOC103335752, LOC103335754, LOC103335760, LOC103335771, LOC103335779, LOC103335801, LOC103335802, LOC103335805, LOC103335807, LOC103335829, LOC103335840, LOC103335848, LOC103335868, LOC103335875, LOC103335885, LOC103335886, LOC103335888, LOC103335890, LOC103335894, LOC103335895, LOC103335903, LOC103335904, LOC103335905, LOC103335907,
LOC103335908, LOC103335913, LOC103335924, LOC103335927, LOC103335928, LOC103335932, LOC103335933, LOC103335942, LOC103335947, LOC103335950, LOC103335958, LOC103335963, LOC103336025, LOC103336033, LOC103336045, LOC103336047, LOC103336053, LOC103336057, LOC103336070, LOC103336072, LOC103336076, LOC103336086, LOC103336113, LOC103336114, LOC103336117,
LOC103336123, LOC103336139, LOC103336142, LOC103336147, LOC103336148, LOC103336156, LOC103336161, LOC103336165, LOC103336168, LOC103336208, LOC103336210, LOC103336213, LOC103336218, LOC103336234, LOC103336248, LOC103336254, LOC103336267, LOC103336268, LOC103336269, LOC103336292, LOC103336300, LOC103336303, LOC103336306, LOC103336311, LOC103336315,
LOC103336323, LOC103336329, LOC103336336, LOC103336361, LOC103336406, LOC103336409, LOC103336435, LOC103336440, LOC103336445, LOC103336446, LOC103336448, LOC103336452, LOC103336460, LOC103336466, LOC103336472, LOC103336475, LOC103336479, LOC103336507, LOC103336509, LOC103336511, LOC103336512, LOC103336523, LOC103336530, LOC103336531, LOC103336536,
LOC103336538, LOC103336539, LOC103336541, LOC103336545, LOC103336549, LOC103336554, LOC103336569, LOC103336577, LOC103336586, LOC103336593, LOC103336594, LOC103336601, LOC103336611, LOC103336614, LOC103336615, LOC103336617, LOC103336621, LOC103336633, LOC103336635, LOC103336639, LOC103336644, LOC103336650, LOC103336659, LOC103336669, LOC103336673,
LOC103336674, LOC103336675, LOC103336676, LOC103336683, LOC103336686, LOC103336687, LOC103336696, LOC103336707, LOC103336711, LOC103336713, LOC103336716, LOC103336736, LOC103336746, LOC103336749, LOC103336757, LOC103336766, LOC103336768, LOC103336778, LOC103336806, LOC103336808, LOC103336825, LOC103336827, LOC103336832, LOC103336837, LOC103336839,
LOC103336841, LOC103336849, LOC103336854, LOC103336866, LOC103336874, LOC103336875, LOC103336880, LOC103336882, LOC103336896, LOC103336898, LOC103336923, LOC103336933, LOC103336944, LOC103336947, LOC103336971, LOC103336972, LOC103336973, LOC103336978, LOC103336985, LOC103336986, LOC103336993, LOC103337006, LOC103337022, LOC103337024, LOC103337027,
LOC103337031, LOC103337036, LOC103337037, LOC103337053, LOC103337058, LOC103337072, LOC103337073, LOC103337074, LOC103337081, LOC103337082, LOC103337083, LOC103337084, LOC103337089, LOC103337105, LOC103337113, LOC103337130, LOC103337132, LOC103337136, LOC103337154, LOC103337160, LOC103337167, LOC103337175, LOC103337178, LOC103337183, LOC103337185,
LOC103337187, LOC103337198, LOC103337214, LOC103337219, LOC103337222, LOC103337229, LOC103337260, LOC103337263, LOC103337270, LOC103337271, LOC103337284, LOC103337295, LOC103337300, LOC103337307, LOC103337337, LOC103337350, LOC103337373, LOC103337377, LOC103337379, LOC103337388, LOC103337393, LOC103337412, LOC103337416, LOC103337418, LOC103337420,
LOC103337428, LOC103337435, LOC103337442, LOC103337443, LOC103337449, LOC103337462, LOC103337463, LOC103337482, LOC103337503, LOC103337524, LOC103337531, LOC103337532, LOC103337535, LOC103337541, LOC103337542, LOC103337565, LOC103337566, LOC103337569, LOC103337574, LOC103337583, LOC103337591, LOC103337596, LOC103337605, LOC103337607, LOC103337608,
LOC103337610, LOC103337618, LOC103337642, LOC103337643, LOC103337651, LOC103337655, LOC103337661, LOC103337662, LOC103337666, LOC103337668, LOC103337674, LOC103337688, LOC103337695, LOC103337708, LOC103337724, LOC103337736, LOC103337747, LOC103337748, LOC103337755, LOC103337780, LOC103337793, LOC103337818, LOC103337830, LOC103337831, LOC103337833,
LOC103337839, LOC103337861, LOC103337862, LOC103337872, LOC103337886, LOC103337891, LOC103337892, LOC103337900, LOC103337901, LOC103337919, LOC103337961, LOC103337962, LOC103337966, LOC103337968, LOC103337974, LOC103337977, LOC103337978, LOC103337984, LOC103337985, LOC103337991, LOC103337995, LOC103338001, LOC103338003, LOC103338006, LOC103338011,
LOC103338019, LOC103338040, LOC103338050, LOC103338053, LOC103338055, LOC103338071, LOC103338072, LOC103338075, LOC103338101, LOC103338103, LOC103338106, LOC103338109, LOC103338110, LOC103338124, LOC103338126, LOC103338129, LOC103338138, LOC103338143, LOC103338144, LOC103338146, LOC103338148, LOC103338149, LOC103338167, LOC103338176, LOC103338177,
LOC103338198, LOC103338201, LOC103338203, LOC103338217, LOC103338222, LOC103338224, LOC103338228, LOC103338230, LOC103338232, LOC103338237, LOC103338245, LOC103338250, LOC103338253, LOC103338256, LOC103338263, LOC103338270, LOC103338275, LOC103338280, LOC103338296, LOC103338308, LOC103338309, LOC103338321, LOC103338332, LOC103338335, LOC103338346,
LOC103338356, LOC103338371, LOC103338372, LOC103338380, LOC103338389, LOC103338407, LOC103338408, LOC103338410, LOC103338412, LOC103338423, LOC103338434, LOC103338436, LOC103338439, LOC103338463, LOC103338490, LOC103338492, LOC103338505, LOC103338514, LOC103338515, LOC103338521, LOC103338525, LOC103338529, LOC103338530, LOC103338554, LOC103338558,
LOC103338563, LOC103338565, LOC103338571, LOC103338581, LOC103338582, LOC103338588, LOC103338600, LOC103338603, LOC103338610, LOC103338617, LOC103338621, LOC103338626, LOC103338628, LOC103338630, LOC103338636, LOC103338656, LOC103338676, LOC103338677, LOC103338690, LOC103338691, LOC103338692, LOC103338696, LOC103338711, LOC103338716, LOC103338719,
LOC103338730, LOC103338782, LOC103338792, LOC103338793, LOC103338808, LOC103338816, LOC103338818, LOC103338820, LOC103338826, LOC103338827, LOC103338847, LOC103338854, LOC103338859, LOC103338862, LOC103338863, LOC103338871, LOC103338873, LOC103338874, LOC103338879, LOC103338881, LOC103338898, LOC103338915, LOC103338933, LOC103338938, LOC103338946,
LOC103338953, LOC103338957, LOC103338958, LOC103338967, LOC103338968, LOC103338969, LOC103338974, LOC103338979, LOC103338982, LOC103338984, LOC103338988, LOC103338998, LOC103339003, LOC103339009, LOC103339011, LOC103339013, LOC103339030, LOC103339032, LOC103339035, LOC103339039, LOC103339042, LOC103339045, LOC103339069, LOC103339071, LOC103339086,
LOC103339096, LOC103339106, LOC103339107, LOC103339111, LOC103339116, LOC103339117, LOC103339127, LOC103339131, LOC103339155, LOC103339162, LOC103339166, LOC103339174, LOC103339180, LOC103339184, LOC103339196, LOC103339197, LOC103339201, LOC103339203, LOC103339212, LOC103339217, LOC103339227, LOC103339234, LOC103339235, LOC103339239, LOC103339240,
LOC103339242, LOC103339248, LOC103339252, LOC103339253, LOC103339254, LOC103339262, LOC103339277, LOC103339281, LOC103339294, LOC103339302, LOC103339304, LOC103339312, LOC103339317, LOC103339320, LOC103339331, LOC103339340, LOC103339341, LOC103339348, LOC103339356, LOC103339375, LOC103339384, LOC103339391, LOC103339394, LOC103339396, LOC103339398,
LOC103339402, LOC103339412, LOC103339413, LOC103339415, LOC103339417, LOC103339439, LOC103339440, LOC103339445, LOC103339453, LOC103339457, LOC103339465, LOC103339469, LOC103339483, LOC103339484, LOC103339524, LOC103339534, LOC103339535, LOC103339537, LOC103339540, LOC103339547, LOC103339549, LOC103339552, LOC103339572, LOC103339575, LOC103339576,
LOC103339585, LOC103339588, LOC103339592, LOC103339593, LOC103339594, LOC103339596, LOC103339614, LOC103339623, LOC103339643, LOC103339646, LOC103339654, LOC103339657, LOC103339659, LOC103339666, LOC103339667, LOC103339697, LOC103339698, LOC103339728, LOC103339738, LOC103339745, LOC103339760, LOC103339776, LOC103339784, LOC103339786, LOC103339801,
LOC103339823, LOC103339835, LOC103339841, LOC103339842, LOC103339844, LOC103339865, LOC103339877, LOC103339900, LOC103339903, LOC103339923, LOC103339928, LOC103339929, LOC103339935, LOC103339953, LOC103339959, LOC103339969, LOC103339977, LOC103339986, LOC103340004, LOC103340025, LOC103340029, LOC103340030, LOC103340032, LOC103340034, LOC103340035,
LOC103340045, LOC103340048, LOC103340062, LOC103340063, LOC103340064, LOC103340066, LOC103340069, LOC103340070, LOC103340075, LOC103340076, LOC103340080, LOC103340081, LOC103340082, LOC103340089, LOC103340091, LOC103340097, LOC103340101, LOC103340128, LOC103340139, LOC103340149, LOC103340158, LOC103340170, LOC103340177, LOC103340193, LOC103340195,
LOC103340202, LOC103340204, LOC103340205, LOC103340210, LOC103340215, LOC103340227, LOC103340245, LOC103340248, LOC103340250, LOC103340252, LOC103340255, LOC103340260, LOC103340268, LOC103340270, LOC103340303, LOC103340312, LOC103340321, LOC103340336, LOC103340340, LOC103340344, LOC103340346, LOC103340348, LOC103340359, LOC103340360, LOC103340367,
LOC103340368, LOC103340370, LOC103340382, LOC103340391, LOC103340394, LOC103340397, LOC103340402, LOC103340428, LOC103340436, LOC103340474, LOC103340481, LOC103340483, LOC103340506, LOC103340511, LOC103340526, LOC103340548, LOC103340553, LOC103340554, LOC103340556, LOC103340560, LOC103340568, LOC103340572, LOC103340577, LOC103340593, LOC103340602,
LOC103340605, LOC103340606, LOC103340610, LOC103340632, LOC103340637, LOC103340647, LOC103340649, LOC103340652, LOC103340669, LOC103340676, LOC103340677, LOC103340679, LOC103340683, LOC103340685, LOC103340687, LOC103340707, LOC103340708, LOC103340712, LOC103340738, LOC103340739, LOC103340754, LOC103340756, LOC103340757, LOC103340758, LOC103340784,
LOC103340785, LOC103340787, LOC103340804, LOC103340809, LOC103340822, LOC103340834, LOC103340836, LOC103340852, LOC103340864, LOC103340865, LOC103340872, LOC103340873, LOC103340886, LOC103340892, LOC103340893, LOC103340896, LOC103340897, LOC103340902, LOC103340918, LOC103340922, LOC103340925, LOC103340931, LOC103340943, LOC103340954, LOC103340955,
LOC103340958, LOC103340964, LOC103340988, LOC103340993, LOC103340999, LOC103341013, LOC103341016, LOC103341024, LOC103341039, LOC103341041, LOC103341046, LOC103341050, LOC103341052, LOC103341058, LOC103341071, LOC103341109, LOC103341114, LOC103341122, LOC103341125, LOC103341126, LOC103341127, LOC103341132, LOC103341139, LOC103341142, LOC103341145,
LOC103341146, LOC103341150, LOC103341163, LOC103341198, LOC103341201, LOC103341202, LOC103341225, LOC103341233, LOC103341235, LOC103341252, LOC103341253, LOC103341270, LOC103341279, LOC103341286, LOC103341314, LOC103341318, LOC103341321, LOC103341325, LOC103341328, LOC103341333, LOC103341337, LOC103341339, LOC103341340, LOC103341344, LOC103341346,
LOC103341391, LOC103341401, LOC103341404, LOC103341413, LOC103341421, LOC103341426, LOC103341431, LOC103341432, LOC103341433, LOC103341437, LOC103341438, LOC103341451, LOC103341452, LOC103341471, LOC103341480, LOC103341488, LOC103341495, LOC103341496, LOC103341508, LOC103341518, LOC103341521, LOC103341523, LOC103341532, LOC103341548, LOC103341558,
LOC103341561, LOC103341564, LOC103341576, LOC103341577, LOC103341589, LOC103341593, LOC103341604, LOC103341613, LOC103341621, LOC103341624, LOC103341633, LOC103341645, LOC103341648, LOC103341649, LOC103341653, LOC103341660, LOC103341685, LOC103341686, LOC103341691, LOC103341701, LOC103341704, LOC103341720, LOC103341730, LOC103341731, LOC103341734,
LOC103341735, LOC103341742, LOC103341745, LOC103341746, LOC103341776, LOC103341788, LOC103341792, LOC103341805, LOC103341808, LOC103341814, LOC103341815, LOC103341818, LOC103341820, LOC103341824, LOC103341826, LOC103341831, LOC103341835, LOC103341841, LOC103341847, LOC103341863, LOC103341864, LOC103341868, LOC103341895, LOC103341906, LOC103341911,
LOC103341912, LOC103341916, LOC103341918, LOC103341928, LOC103341939, LOC103341970, LOC103341978, LOC103341998, LOC103342019, LOC103342023, LOC103342026, LOC103342044, LOC103342051, LOC103342053, LOC103342056, LOC103342060, LOC103342064, LOC103342071, LOC103342076, LOC103342077, LOC103342107, LOC103342112, LOC103342117, LOC103342126, LOC103342129,
LOC103342132, LOC103342134, LOC103342137, LOC103342152, LOC103342162, LOC103342181, LOC103342193, LOC103342198, LOC103342199, LOC103342209, LOC103342230, LOC103342241, LOC103342242, LOC103342248, LOC103342250, LOC103342264, LOC103342277, LOC103342290, LOC103342293, LOC103342296, LOC103342300, LOC103342301, LOC103342305, LOC103342311, LOC103342313,
LOC103342314, LOC103342320, LOC103342338, LOC103342339, LOC103342342, LOC103342343, LOC103342360, LOC103342366, LOC103342373, LOC103342394, LOC103342399, LOC103342402, LOC103342408, LOC103342411, LOC103342417, LOC103342418, LOC103342420, LOC103342426, LOC103342438, LOC103342445, LOC103342449, LOC103342457, LOC103342461, LOC103342466, LOC103342467,
LOC103342469, LOC103342483, LOC103342486, LOC103342509, LOC103342541, LOC103342557, LOC103342559, LOC103342561, LOC103342572, LOC103342578, LOC103342590, LOC103342598, LOC103342604, LOC103342606, LOC103342613, LOC103342615, LOC103342625, LOC103342636, LOC103342671, LOC103342673, LOC103342682, LOC103342693, LOC103342694, LOC103342716, LOC103342719,
LOC103342735, LOC103342747, LOC103342774, LOC103342776, LOC103342777, LOC103342796, LOC103342811, LOC103342812, LOC103342820, LOC103342821, LOC103342832, LOC103342842, LOC103342864, LOC103342873, LOC103342876, LOC103342892, LOC103342893, LOC103342901, LOC103342911, LOC103342943, LOC103342952, LOC103342954, LOC103342969, LOC103342972, LOC103342986,
LOC103342994, LOC103342995, LOC103342999, LOC103343014, LOC103343017, LOC103343018, LOC103343025, LOC103343028, LOC103343055, LOC103343072, LOC103343089, LOC103343099, LOC103343100, LOC103343106, LOC103343109, LOC103343115, LOC103343122, LOC103343127, LOC103343130, LOC103343131, LOC103343133, LOC103343144, LOC103343145, LOC103343148, LOC103343149,
LOC103343167, LOC103343177, LOC103343180, LOC103343183, LOC103343201, LOC103343233, LOC103343234, LOC103343251, LOC103343252, LOC103343262, LOC103343265, LOC103343273, LOC103343278, LOC103343281, LOC103343283, LOC103343287, LOC103343291, LOC103343301, LOC103343310, LOC103343354, LOC103343358, LOC103343359, LOC103343360, LOC103343369, LOC103343370,
LOC103343376, LOC103343418, LOC103343428, LOC103343446, LOC103343453, LOC103343469, LOC103343472, LOC103343485, LOC103343487, LOC103343492, LOC103343493, LOC103343494, LOC103343496, LOC103343503, LOC103343504, LOC103343506, LOC103343515, LOC103343520, LOC103343521, LOC103343527, LOC103343539, LOC103343547, LOC103343548, LOC103343570, LOC103343574,
LOC103343575, LOC103343591, LOC103343606, LOC103343621, LOC103343632, LOC103343633, LOC103343645, LOC103343646, LOC103343651, LOC103343653, LOC103343655, LOC103343659, LOC103343670, LOC103343680, LOC103343715, LOC103343716, LOC103343720, LOC103343747, LOC103343755, LOC103343758, LOC103343767, LOC103343771, LOC103343796, LOC103343814, LOC103343821,
LOC103343824, LOC103343836, LOC103343840, LOC103343841, LOC103343858, LOC103343867, LOC103343882, LOC103343887, LOC103343889, LOC103343905, LOC103343914, LOC103343929, LOC103343966, LOC103343967, LOC103343971, LOC103343977, LOC103343987, LOC103343995, LOC103344001, LOC103344034, LOC103344037, LOC103344038, LOC103344046, LOC103344058, LOC103344060,
LOC103344067, LOC103344069, LOC103344070, LOC103344074, LOC103344075, LOC103344082, LOC103344087, LOC103344088, LOC103344090, LOC103344097, LOC103344100, LOC103344109, LOC103344114, LOC103344126, LOC103344136, LOC103344143, LOC103344156, LOC103344157, LOC103344166, LOC103344172, LOC103344184, LOC103344200, LOC103344208, LOC103344224, LOC103344225,
LOC103344230, LOC103344252, LOC103344302, LOC103344314, LOC103344330, LOC103344331, LOC103344336, LOC103344364, LOC103344380, LOC103344436, LOC103344500, LOC103344501, LOC103344507, LOC103344511, LOC103344515, LOC103344519, LOC103344523, LOC103344525, LOC103344527, LOC103344534, LOC103344542, LOC103344588, LOC103344590, LOC103344593, LOC103344611,
LOC103344628, LOC103344629, LOC103344645, LOC103344649, LOC103344670, LOC103344672, LOC103344676, LOC103344677, LOC103344683, LOC103344693, LOC103344696, LOC103344700, LOC103344705, LOC103344713, LOC103344716, LOC107880070, LOC107880072, LOC107880073, LOC107880080, LOC107880095, LOC107880102, LOC107880110, LOC107880116, LOC107880135, LOC107880138,
LOC107880157, LOC107880236, LOC107880246, LOC107880247, LOC107880255, LOC107880265, LOC107880266, LOC107880286, LOC107880297, LOC107880298, LOC107880311, LOC107880317, LOC107880318, LOC107880320, LOC107880326, LOC107880352, LOC107880353, LOC107880362, LOC107880387, LOC107880389, LOC107880391, LOC107880395, LOC107880397, LOC107880398, LOC107880400,
LOC107880424, LOC107880435, LOC107880437, LOC107880442, LOC107880449, LOC107880455, LOC107880456, LOC107880474, LOC107880475, LOC107880476, LOC107880484, LOC107880485, LOC107880486, LOC107880499, LOC107880511, LOC107880517, LOC107880537, LOC107880544, LOC107880546, LOC107880551, LOC107880553, LOC107880556, LOC107880561, LOC107880635, LOC107880654,
LOC107880658, LOC107880660, LOC107880681, LOC107880695, LOC107880706, LOC107880712, LOC107880713, LOC107880729, LOC107880737, LOC107880739, LOC107880764, LOC107880770, LOC107880776, LOC107880777, LOC107880778, LOC107880798, LOC107880808, LOC107880821, LOC107880822, LOC107880881, LOC107880908, LOC107880917, LOC107880924, LOC107880930, LOC107880952,
LOC107880957, LOC107880962, LOC107880971, LOC107880985, LOC107880987, LOC107880990, LOC107881002, LOC107881010, LOC107881016, LOC107881017, LOC107881020, LOC107881076, LOC107881087, LOC107881096, LOC107881098, LOC107881103, LOC107881109, LOC107881117, LOC107881133, LOC107881137, LOC107881167, LOC107881174, LOC107881178, LOC107881194, LOC107881195,
LOC107881200, LOC107881207, LOC107881208, LOC107881214, LOC107881217, LOC107881218, LOC107881221, LOC107881224, LOC107881226, LOC107881227, LOC107881240, LOC107881245, LOC107881247, LOC107881251, LOC107881255, LOC107881259, LOC107881263, LOC107881335, LOC107881340, LOC107881345, LOC107881348, LOC107881352, LOC107881378, LOC107881384, LOC107881388,
LOC107881390, LOC107881392, LOC107881406, LOC107881407, LOC107881414, LOC107881424, LOC107881438, LOC107881456, LOC107881461, LOC107881465, LOC107881472, LOC107881481, LOC107881486, LOC107881494, LOC107881554, LOC107881587, LOC107881597, LOC107881599, LOC107881600, LOC107881611, LOC107881617, LOC107881623, LOC107881680, LOC107881681, LOC107881685,
LOC107881687, LOC107881705, LOC107881713, LOC107881718, LOC107881723, LOC107881730, LOC107881742, LOC107881750, LOC107881752, LOC107881753, LOC107881797, LOC107881803, LOC107881804, LOC107881817, LOC107881839, LOC107881855, LOC107881870, LOC107881894, LOC107881902, LOC107881913, LOC107881930, LOC107881957, LOC107881968, LOC107881976, LOC107882025,
LOC107882037, LOC107882049, LOC107882055, LOC107882060, LOC107882061, LOC107882063, LOC107882065, TRNAD-GUC, TRNAF-GAA, TRNAG-CCC, TRNAL-AAG, TRNAL-UAA, TRNAP-UGG, TRNAV-AAC, TRNAY-GUA
